MapMan bin: Phytohormone action > signalling peptides > NCRP (non-cysteine-rich-peptide) category > IDL-peptide activity > IDA/IDL-precursor polypeptide
Species: Oryza brachyantha
Database: MapMan bin assignment (PLAZA 5.0)
Identifier: 11.10.1.5.1
Parent bin: Phytohormone action > signalling peptides > NCRP (non-cysteine-rich-peptide) category > IDL-peptide activity

Genes assigned to this bin (2):
- OB04G19430
- OB04G37290
